Organism: Chenopodium quinoa
Source: MapMan bin assignment (MapMan store resource 546)

Phytoene synthase (6):
aur62019187-ra, aur62037493-ra, aur62000016-ra, aur62004760-ra, aur62000017-ra, aur62019188-ra

Phytoene desaturase (2):
aur62025597-ra, aur62001382-ra

Zeta-carotene isomerase (2):
aur62018480-ra, aur62020943-ra

Zeta-carotene desaturase (2):
aur62004975-ra, aur62000984-ra

Lycopene epsilon cyclase (2):
aur62033926-ra, aur62029030-ra

Lycopene beta cyclase (2):
aur62040846-ra, aur62030363-ra

Isomerase (2):
aur62036324-ra, aur62038430-ra

MapMan bin: Secondary metabolism > terpenoids > carotenoid biosynthesis > carotenes
Identifier: 9.1.6.1
Parent bin: Secondary metabolism > terpenoids > carotenoid biosynthesis
Child terms with annotated genes: Secondary metabolism > terpenoids > carotenoid biosynthesis > carotenes > phytoene synthase (PSY) (6); Secondary metabolism > terpenoids > carotenoid biosynthesis > carotenes > phytoene desaturase (PDS) (2); Secondary metabolism > terpenoids > carotenoid biosynthesis > carotenes > zeta-carotene isomerase (Z-ISO) (2); Secondary metabolism > terpenoids > carotenoid biosynthesis > carotenes > zeta-carotene desaturase (ZDS) (2); Secondary metabolism > terpenoids > carotenoid biosynthesis > carotenes > lycopene epsilon cyclase (LCY-e) (2); Secondary metabolism > terpenoids > carotenoid biosynthesis > carotenes > lycopene beta cyclase (LCY-b) (2); Secondary metabolism > terpenoids > carotenoid biosynthesis > carotenes > carotenoid isomerase (CrtISO) (2)
